Organism: Bifidobacterium breve 689b
Source: Bifidobacterium_breve_689b_PGDB PathoLogic 1.0 (computationally predicted pathway/genome database)

Reactions in order:
1. a [CysO sulfur-carrier protein]-Gly-Gly + ATP + H+ => a [CysO sulfur-carrier protein]-Gly-Gly-adenylate + diphosphate
   part of the overall reaction a [CysO sulfur-carrier protein]-Gly-Gly + a sulfurated [sulfur carrier] + a reduced two electron carrier + ATP => a [CysO sulfur-carrier protein]-thiocarboxylate + an unsulfurated [sulfur carrier] + an oxidized electron carrier + AMP + diphosphate
   enzyme: putative adenylyltransferase/sulfurtransferase MoeZ, encoded by moeZ (KFKCNJGC_00719)
   follows step 4
2. a [CysO sulfur-carrier protein]-Gly-Gly-adenylate + a sulfurated [sulfur carrier] + a reduced two electron carrier => a [CysO sulfur-carrier protein]-thiocarboxylate + an unsulfurated [sulfur carrier] + AMP + an oxidized electron carrier + H+
   part of the overall reaction a [CysO sulfur-carrier protein]-Gly-Gly + a sulfurated [sulfur carrier] + a reduced two electron carrier + ATP => a [CysO sulfur-carrier protein]-thiocarboxylate + an unsulfurated [sulfur carrier] + an oxidized electron carrier + AMP + diphosphate
   enzyme: putative adenylyltransferase/sulfurtransferase MoeZ, encoded by moeZ (KFKCNJGC_00719)
3. O-phospho-L-serine + a [CysO sulfur-carrier protein]-thiocarboxylate => a [CysO sulfur-carrier protein]-Gly-NH-CH2-C(O)-S-L-cysteine + phosphate (EC 2.5.1.113)
   no enzyme is linked to this step in the database
4. a [CysO sulfur-carrier protein]-Gly-NH-CH2-C(O)-S-L-cysteine + H2O => a [CysO sulfur-carrier protein]-Gly-Gly + L-cysteine + H+ (EC 3.13.1.6)
   no enzyme is linked to this step in the database

Genes (1): moeZ

The pathway described above is: L-cysteine biosynthesis V (mycobacteria)

Identifier: PWY-7289
Pathway class: L-cysteine Biosynthesis
Linked pathways: O-phospho-L-serine -> L-serine biosynthesis I
Evidence: computational
